Organism: Helicobacter jaachi. Proteins placed by automatic annotation (unreviewed entries).

Sub-pathway: CoA from (R)-pantothenate
Step 1 of 5: pantothenate kinase (EC 2.7.1.33). Genes: coaX (LS71_001845, A0A4U8TCH2)
  (R)-pantothenate + ATP = (R)-4'-phosphopantothenate + ADP + H(+) [RHEA:16373]
Step 3 of 5: phosphopantothenoylcysteine decarboxylase (EC 4.1.1.36); phosphopantothenate--cysteine ligase (CTP) (EC 6.3.2.5). Genes: coaBC (LS71_000325, A0A4U8TBH9)
  N-[(R)-4-phosphopantothenoyl]-L-cysteine + H(+) = (R)-4'-phosphopantetheine + CO2 [RHEA:16793]
  (R)-4'-phosphopantothenate + L-cysteine + CTP = N-[(R)-4-phosphopantothenoyl]-L-cysteine + CMP + diphosphate + H(+) [RHEA:19397]
Step 4 of 5: pantetheine-phosphate adenylyltransferase (EC 2.7.7.3). Genes: coaD (LS71_003645, A0A4U8TCW7)
  (R)-4'-phosphopantetheine + ATP + H(+) = 3'-dephospho-CoA + diphosphate [RHEA:19801]
Step 5 of 5: dephospho-CoA kinase (EC 2.7.1.24). Genes: coaE (LS71_008530, A0A4U8T6R2)
  3'-dephospho-CoA + ATP = ADP + CoA + H(+) [RHEA:18245]

Pathway: coenzyme A biosynthesis (cofactor biosynthesis) in Helicobacter jaachi.
